Pathway: Quorum sensing - Pyrobaculum oguniense
KEGG pathway pog02024
Organism: Pyrobaculum oguniense (Prokaryotes > Archaea > Thermoproteota > Pyrobaculum)
Projected from a reference pathway through KEGG orthologs, so not all of it need apply to this organism.
Class: Cellular Processes > Cellular community - prokaryotes

Genes:
  Pogu_0776: Anthranilate/para-aminobenzoate synthases component I [K01657; EC 4.1.3.27]
  Pogu_1489: Anthranilate/para-aminobenzoate synthases component I [K01657; EC 4.1.3.27]
  Pogu_0775: glutamine amidotransferase of anthranilate synthase or aminodeoxychorismate synthase [K01658; EC 4.1.3.27]
  Pogu_0369: ABC-type branched-chain amino acid transport systems, periplasmic component [K01999]
  Pogu_0434: ABC-type branched-chain amino acid transport systems, periplasmic component [K01999]
  Pogu_1361: ABC-type branched-chain amino acid transport systems, periplasmic component [K01999]
  Pogu_1917: ABC-type branched-chain amino acid transport systems, periplasmic component [K01999]
  Pogu_0370: Branched-chain amino acid ABC-type transport system, permease component [K01997]
  Pogu_1362: Branched-chain amino acid ABC-type transport system, permease component [K01997]
  Pogu_1916: Branched-chain amino acid ABC-type transport system, permease component [K01997]
  Pogu_2661: Branched-chain amino acid ABC-type transport system, permease component [K01997]
  Pogu_0371: ABC-type branched-chain amino acid transport system, permease component [K01998]
  Pogu_1363: ABC-type branched-chain amino acid transport system, permease component [K01998]
  Pogu_1915: ABC-type branched-chain amino acid transport system, permease component [K01998]
  Pogu_2660: ABC-type branched-chain amino acid transport system, permease component [K01998]
  Pogu_0368: ABC-type branched-chain amino acid transport systems, ATPase component [K01995]
  Pogu_1364: ABC-type branched-chain amino acid transport systems, ATPase component [K01995]
  Pogu_1914: ABC-type branched-chain amino acid transport systems, ATPase component [K01995]
  Pogu_2666: ABC-type branched-chain amino acid transport systems, ATPase component [K01995]
  Pogu_0433: ABC-type branched-chain amino acid transport systems, ATPase component [K01996]
  Pogu_1090: ABC-type branched-chain amino acid transport systems, ATPase component [K01996]
  Pogu_1365: ABC-type branched-chain amino acid transport systems, ATPase component [K01996]
  Pogu_1913: ABC-type branched-chain amino acid transport systems, ATPase component [K01996]
  Pogu_2665: ABC-type branched-chain amino acid transport systems, ATPase component [K01996]
  Pogu_1906: Acyl-CoA synthetases (AMP-forming)/AMP-acid ligases II [K01897; EC 6.2.1.3]
  Pogu_1995: Acyl-CoA synthetases (AMP-forming)/AMP-acid ligases II [K01897; EC 6.2.1.3]
  Pogu_0228: putative solute binding protein [K02035]
  Pogu_0712: ABC-type dipeptide transport system, periplasmic component [K02035]
  Pogu_0229: ABC-type dipeptide/oligopeptide/nickel transport systems, permease component [K02033]
  Pogu_0710: ABC-type dipeptide/oligopeptide/nickel transport systems, permease component [K02033]
  Pogu_0230: ABC-type dipeptide/oligopeptide/nickel transport systems, permease component [K02034]
  Pogu_0711: ABC-type dipeptide/oligopeptide/nickel transport systems, permease component [K02034]
  Pogu_0399: oligopeptide/dipeptide ABC transporter, ATP-binding protein, C-terminal domain protein [K02031]
  Pogu_0400: oligopeptide/dipeptide ABC transporter, ATP-binding protein, C-terminal domain protein [K02032]
  Pogu_0256: Preprotein translocase subunit SecY [K03076]
  Pogu_0558: signal recognition particle-docking protein FtsY [K03110]
  Pogu_0363: Signal recognition particle GTPase [K03106; EC 3.6.5.4]
